Tricarboxylic acid cycle in Gemmata obscuriglobus

Class: Carbohydrate metabolism. Proteins placed by automatic annotation (unreviewed entries).

Sub-pathway: (S)-malate from fumarate
Step 1 of 1: fumarate hydratase (EC 4.2.1.2). Genes: fumC (C1280_21015, A0A2Z3GXL1)
  (S)-malate = fumarate + H2O [RHEA:12460]

Sub-pathway: isocitrate from oxaloacetate
Step 1 of 2: citrate synthase (unknown stereospecificity) (EC 2.3.3.16); citrate (Si)-synthase (EC 2.3.3.1). Genes: C1280_00045 (A0A2Z3GMX4), C1280_15255 (A0A2Z3GUV8)
  oxaloacetate + acetyl-CoA + H2O = citrate + CoA + H(+) [RHEA:16845]
Step 2 of 2: aconitate hydratase (EC 4.2.1.3). Genes: acnA (C1280_21965, A0A2Z3H720)
  citrate = D-threo-isocitrate [RHEA:10336]

Sub-pathway: succinate from succinyl-CoA (ligase route)
Step 1 of 1: succinate--CoA ligase (ADP-forming) (EC 6.2.1.5); succinate--CoA ligase (GDP-forming) (EC 6.2.1.4). Genes: sucD (C1280_27990, A0A2Z3HAC2), sucC (C1280_27980, A0A2Z3HBU3)
  succinate + ATP + CoA = succinyl-CoA + ADP + phosphate [RHEA:17661]
  GTP + succinate + CoA = succinyl-CoA + GDP + phosphate [RHEA:22120]
